Protein homeostasis > protein quality control > Hsp90 chaperone system > Hsp90-co-chaperone (P23)
Zea mays, MapMan bin assignment (MapMan store resource 537)

Identifier: 19.1.6.2
Parent bin: Protein homeostasis > protein quality control > Hsp90 chaperone system

Genes assigned to this bin (4):
- LOC100282216 (prostaglandin E synthase 3)
- LOC100282592 (uncharacterized LOC100282592)
- LOC100282649 (uncharacterized LOC100282649)
- LOC100856929 (co-chaperone protein SBA1)
